# SCARB1
Organism: Canis lupus familiaris

Ligands in cell-cell communication lists:
1. APOA1 (Apolipoprotein A-I): listed by ConnectomeDB2025; inferred from the human pair; PMID 38479648
2. APOB: listed by ConnectomeDB2025; inferred from the human pair; PMID 23812625
3. APOE (Apolipoprotein E): listed by ConnectomeDB2025; inferred from the human pair; PMID 12138091
4. SAA1 (Serum amyloid A protein): listed by ConnectomeDB2025; inferred from the human pair; PMID 15561721